A KEGG organism pathway
Organism: Pseudomonas putida DOT-T1E (Prokaryotes > Bacteria > other Gammaproteobacteria > Pseudomonas)
Genes are placed on KEGG's reference pathway by orthology. The organism may not use every step.

## Reaction sequence 1
Step 1: Betaine => N,N-Dimethylglycine. Betaine + NADH + H+ + Oxygen <=> N,N-Dimethylglycine + NAD+ + Formaldehyde + H2O (R13016, EC 1.14.13.251). Catalysed by glycine betaine monooxygenase A: yeaW (T1E_3557); glycine betaine monooxygenase B: hcr (T1E_3556).
Step 2: N,N-Dimethylglycine => Sarcosine. N,N-Dimethylglycine + 2 Oxidized ferredoxin + H2O <=> Sarcosine + Formaldehyde + 2 Reduced ferredoxin + 2 H+ (R13028, EC 1.5.7.3). Catalysed by N,N-dimethylglycine/sarcosine dehydrogenase: stcD2 (T1E_2558); N,N-dimethylglycine/sarcosine dehydrogenase ferredoxin subunit: T1E_2559; N,N-dimethylglycine/sarcosine catabolism electron transfer flavoprotein subunit alpha: T1E_3560; N,N-dimethylglycine/sarcosine catabolism electron transfer flavoprotein subunit beta: T1E_3559.
Step 3: Sarcosine => Glycine. Sarcosine + H2O + Oxygen <=> Glycine + Formaldehyde + Hydrogen peroxide (R00610, EC 1.5.3.1). Catalysed by sarcosine oxidase, subunit alpha: soxA (T1E_3546), soxA1 (T1E_2044); sarcosine oxidase, subunit beta: soxB (T1E_2046), T1E_3548; sarcosine oxidase, subunit delta: soxD (T1E_3547), T1E_2045; sarcosine oxidase, subunit gamma: T1E_3545, T1E_2043. Alternatively: Sarcosine + Tetrahydrofolate + Oxygen <=> Glycine + 5,10-Methylenetetrahydrofolate + Hydrogen peroxide (R12967, EC 1.5.3.24). Catalysed by sarcosine oxidase, subunit alpha: soxA, soxA1; sarcosine oxidase, subunit beta: soxB, T1E_3548; sarcosine oxidase, subunit delta: soxD, T1E_2045; sarcosine oxidase, subunit gamma: T1E_3545, T1E_2043. Alternatively: Sarcosine + 2 Oxidized ferredoxin + H2O <=> Glycine + Formaldehyde + 2 Reduced ferredoxin + 2 H+ (R13029, EC 1.5.7.3). Catalysed by N,N-dimethylglycine/sarcosine dehydrogenase: stcD2; N,N-dimethylglycine/sarcosine dehydrogenase ferredoxin subunit: T1E_2559; N,N-dimethylglycine/sarcosine catabolism electron transfer flavoprotein subunit alpha: T1E_3560; N,N-dimethylglycine/sarcosine catabolism electron transfer flavoprotein subunit beta: T1E_3559.
Step 4: Glycine <=> L-Serine. 5,10-Methylenetetrahydrofolate + Glycine + H2O <=> Tetrahydrofolate + L-Serine (R00945, EC 2.1.2.1). Catalysed by glycine hydroxymethyltransferase: glyA (T1E_0766), glyA-1 (T1E_3549), T1E_5528.
Step 5: L-Serine => Pyruvate. L-Serine <=> Pyruvate + Ammonia (R00220, EC 4.3.1.17, 4.3.1.19). Catalysed by L-serine dehydratase: T1E_1079, T1E_1963, T1E_2544; threonine dehydratase: ilvA (T1E_0112), T1E_1031, T1E_4479; L-serine/L-threonine ammonia-lyase: sds (T1E_3817).

## Reaction sequence 2
Step 1: L-Aspartate => 4-Phospho-L-aspartate. ATP + L-Aspartate <=> ADP + 4-Phospho-L-aspartate (R00480, EC 2.7.2.4). Catalysed by aspartate kinase: lysC (T1E_2399).
Step 2: 4-Phospho-L-aspartate => L-Aspartate 4-semialdehyde. L-Aspartate 4-semialdehyde + Orthophosphate + NADP+ <=> 4-Phospho-L-aspartate + NADPH + H+ (R02291, EC 1.2.1.11). Catalysed by aspartate-semialdehyde dehydrogenase: asd (T1E_0516).
Step 3: L-Aspartate 4-semialdehyde <=> L-Homoserine. L-Homoserine + NAD+ <=> L-Aspartate 4-semialdehyde + NADH + H+ (R01773, EC 1.1.1.3). Catalysed by homoserine dehydrogenase: T1E_0771, hom (T1E_2848). Alternatively: L-Homoserine + NADP+ <=> L-Aspartate 4-semialdehyde + NADPH + H+ (R01775, EC 1.1.1.3). Catalysed by homoserine dehydrogenase: T1E_0771, hom.
Step 4: L-Homoserine => O-Phospho-L-homoserine. ATP + L-Homoserine <=> ADP + O-Phospho-L-homoserine (R01771, EC 2.7.1.39). Catalysed by homoserine kinase type II: thrB (T1E_4759).
Step 5: O-Phospho-L-homoserine => L-Threonine. O-Phospho-L-homoserine + H2O <=> L-Threonine + Orthophosphate (R01466, EC 4.2.3.1). Catalysed by threonine synthase: thrC (T1E_0773), T1E_2849.

## Reaction sequence 3
Step 1: 3-Phospho-D-glycerate <=> 3-Phosphonooxypyruvate. 3-Phospho-D-glycerate + NAD+ <=> 3-Phosphonooxypyruvate + NADH + H+ (R01513, EC 1.1.1.95). Catalysed by D-3-phosphoglycerate dehydrogenase / 2-oxoglutarate reductase: serA (T1E_4473), gyaR (T1E_3382).
Step 2: 3-Phosphonooxypyruvate <=> O-Phospho-L-serine. O-Phospho-L-serine + 2-Oxoglutarate <=> 3-Phosphonooxypyruvate + L-Glutamate (R04173, EC 2.6.1.52). Catalysed by phosphoserine aminotransferase: serC (T1E_3017).
Step 3: O-Phospho-L-serine => L-Serine. O-Phospho-L-serine + H2O <=> L-Serine + Orthophosphate (R00582, EC 3.1.3.3). Catalysed by phosphoserine phosphatase: serB (T1E_0613).

## Reaction sequence 4
Step 1: Choline => Betaine aldehyde. Choline + Acceptor <=> Betaine aldehyde + Reduced acceptor (R01025, EC 1.1.99.1). Catalysed by choline dehydrogenase: betA (T1E_0195).
Step 2: Betaine aldehyde => Betaine. Betaine aldehyde + NAD+ + H2O <=> Betaine + NADH + 2 H+ (R02565, EC 1.2.1.8). Catalysed by betaine-aldehyde dehydrogenase: betB (T1E_0194), T1E_5715. Alternatively: Betaine aldehyde + NADP+ + H2O <=> Betaine + NADPH + 2 H+ (R02566, EC 1.2.1.8). Catalysed by betaine-aldehyde dehydrogenase: betB, T1E_5715.

## Reaction sequence 5
Step 1: Glycine + Lipoylprotein <=> [Protein]-S8-aminomethyldihydrolipoyllysine + CO2 (R03425, EC 1.4.4.2). Catalysed by glycine cleavage system P protein (glycine dehydrogenase): gcvP-2 (T1E_4435), gcvP-1 (T1E_1964).
Step 2: [Protein]-S8-aminomethyldihydrolipoyllysine + Tetrahydrofolate <=> Dihydrolipoylprotein + 5,10-Methylenetetrahydrofolate + Ammonia (R04125, EC 2.1.2.10). Catalysed by glycine cleavage system T protein (aminomethyltransferase): T1E_4433, gcvT (T1E_1962).
Step 3: Dihydrolipoylprotein => Lipoylprotein. Dihydrolipoylprotein + NAD+ <=> Lipoylprotein + NADH + H+ (R03815, EC 1.8.1.4). Catalysed by dihydrolipoyl dehydrogenase: lpdG (T1E_0427), lpd3 (T1E_3946), lpdV (T1E_5102).
Step 4: From the substrate of step 2: Glycine + Tetrahydrofolate => Ammonia + 5,10-Methylenetetrahydrofolate. Glycine + Tetrahydrofolate + NAD+ <=> 5,10-Methylenetetrahydrofolate + Ammonia + CO2 + NADH + H+ (R01221, EC 1.4.1.27). Catalysed by glycine cleavage system P protein (glycine dehydrogenase): gcvP-2, gcvP-1; dihydrolipoyl dehydrogenase: lpdG, lpd3, lpdV; glycine cleavage system T protein (aminomethyltransferase): T1E_4433, gcvT; glycine cleavage system H protein: T1E_4434, gcvH (T1E_1965).

## Further reactions
- L-Aspartate 4-semialdehyde => L-2,4-Diaminobutanoate. L-Glutamate + L-Aspartate 4-semialdehyde <=> 2-Oxoglutarate + L-2,4-Diaminobutanoate (R06977, EC 2.6.1.76). Catalysed by diaminobutyrate-2-oxoglutarate transaminase: rhbA (T1E_0455).
- L-Cystathionine <=> L-Cysteine. L-Cystathionine + H2O <=> L-Cysteine + Ammonia + 2-Oxobutanoate (R01001, EC 4.4.1.1). Catalysed by cystathionine gamma-lyase: T1E_3138.
- L-Threonine <=> Glycine. L-Threonine <=> Glycine + Acetaldehyde (R00751, EC 4.1.2.48). Catalysed by threonine aldolase: T1E_3551.
- Aminoacetone => Methylglyoxal. Aminoacetone + H2O + Oxygen <=> Methylglyoxal + Ammonia + Hydrogen peroxide (R02529, EC 1.4.3.4). Catalysed by monoamine oxidase: T1E_1125.
- Creatine => Sarcosine. Creatine + H2O <=> Sarcosine + Urea (R01566, EC 3.5.3.3). Catalysed by creatinase: T1E_1754.
- Glycine <=> L-Allothreonine. L-Allothreonine <=> Glycine + Acetaldehyde (R06171, EC 4.1.2.48). Catalysed by threonine aldolase: T1E_3551.
- L-Allothreonine => L-2-Amino-3-oxobutanoic acid. L-Allothreonine + NADP+ <=> L-2-Amino-3-oxobutanoic acid + NADPH + H+ (R10851, EC 1.1.1.381). Catalysed by 3-hydroxy acid dehydrogenase / malonic semialdehyde reductase: T1E_3487.
- L-Threonine => 2-Oxobutanoate. L-Threonine <=> 2-Oxobutanoate + Ammonia (R00996, EC 4.3.1.19). Catalysed by threonine dehydratase: ilvA, T1E_1031, T1E_4479; L-serine/L-threonine ammonia-lyase: sds.
- L-Serine <=> D-Serine (R00589, EC 5.1.1.10). Catalysed by amino-acid racemase: T1E_1731.
- D-Serine <=> Pyruvate. D-Serine <=> Pyruvate + Ammonia (R00221, EC 4.3.1.18). Catalysed by D-serine dehydratase: T1E_2688.
- L-Serine => Phosphatidylserine. CDP-diacylglycerol + L-Serine <=> CMP + Phosphatidylserine (R01800, EC 2.7.8.8). Catalysed by CDP-diacylglycerol---serine O-phosphatidyltransferase: pssA (T1E_1757); CDP-diacylglycerol---serine O-phosphatidyltransferase: T1E_2133.
- L-Serine => L-Tryptophan. L-Serine + Indoleglycerol phosphate <=> L-Tryptophan + D-Glyceraldehyde 3-phosphate + H2O (R02722, EC 4.2.1.20). Catalysed by tryptophan synthase alpha chain: trpA (T1E_0907); tryptophan synthase beta chain: T1E_0908.
- D-Glycerate <=> Hydroxypyruvate. D-Glycerate + NAD+ <=> Hydroxypyruvate + NADH + H+ (R01388, EC 1.1.1.29, 1.1.1.81). Catalysed by glycerate dehydrogenase: hprA (T1E_0952); glyoxylate/hydroxypyruvate/2-ketogluconate reductase: T1E_1575.
- D-Glycerate <=> Hydroxypyruvate. D-Glycerate + NADP+ <=> Hydroxypyruvate + NADPH + H+ (R01392, EC 1.1.1.79, 1.1.1.81). Catalysed by glyoxylate/hydroxypyruvate/2-ketogluconate reductase: T1E_1575.
- D-Glycerate => 2-Phospho-D-glycerate. D-Glycerate + ATP <=> 2-Phospho-D-glycerate + ADP (R08572, EC 2.7.1.165). Catalysed by glycerate 2-kinase: glxK (T1E_1046); glycerate 2-kinase: ttuD (T1E_3075).
- 2-Phospho-D-glycerate <=> 3-Phospho-D-glycerate (R01518, EC 5.4.2.12). Catalysed by 2,3-bisphosphoglycerate-independent phosphoglycerate mutase: pgm (T1E_0187).

The pathway described above: Glycine, serine and threonine metabolism - Pseudomonas putida DOT-T1E
KEGG pathway ppx00260
Class: Metabolism > Amino acid metabolism

## Modules complete in this genome
- Serine biosynthesis, glycerate-3P => serine (M00020)
- Threonine biosynthesis, aspartate => homoserine => threonine (M00018)
- Betaine biosynthesis, choline => betaine (M00555)
- Glycine cleavage system (M00621)
- Betaine degradation, bacteria, betaine => pyruvate (M00975)
